# Inositol phosphate metabolism - Peribacillus sp. R9-11
KEGG pathway peri00562
Organism: Peribacillus sp. R9-11 (Prokaryotes > Bacteria > Bacilli > Peribacillus)
Genes are placed on KEGG's reference pathway by orthology. The organism may not use every step.
Class: Metabolism > Carbohydrate metabolism

[Reactions]
- 1D-myo-Inositol 3-phosphate => myo-Inositol. 1D-myo-Inositol 3-phosphate + H2O <=> myo-Inositol + Orthophosphate (R01187, EC 3.1.3.25). Catalysed by myo-inositol-1(or 4)-monophosphatase: RE409_08035.
- 1-Phosphatidyl-D-myo-inositol => Inositol 1-phosphate. 1-Phosphatidyl-D-myo-inositol + H2O <=> Inositol 1-phosphate + 1,2-Diacyl-sn-glycerol (R03332, EC 4.6.1.13). Catalysed by 1-phosphatidylinositol phosphodiesterase: RE409_28930.
- Inositol 1-phosphate => myo-Inositol. Inositol 1-phosphate + H2O <=> myo-Inositol + Orthophosphate (R01185, EC 3.1.3.25). Catalysed by myo-inositol-1(or 4)-monophosphatase: RE409_08035.
- myo-Inositol <=> 2,4,6/3,5-Pentahydroxycyclohexanone. myo-Inositol + NAD+ <=> 2,4,6/3,5-Pentahydroxycyclohexanone + NADH + H+ (R01183, EC 1.1.1.18). Catalysed by myo-inositol 2-dehydrogenase / D-chiro-inositol 1-dehydrogenase: iolG (RE409_06340), RE409_30165.
- 2,4,6/3,5-Pentahydroxycyclohexanone <=> 3D-3,5/4-Trihydroxycyclohexane-1,2-dione. 2,4,6/3,5-Pentahydroxycyclohexanone <=> 3D-3,5/4-Trihydroxycyclohexane-1,2-dione + H2O (R02782, EC 4.2.1.44). Catalysed by inosose dehydratase: iolE (RE409_30155).
- 3D-3,5/4-Trihydroxycyclohexane-1,2-dione => 5-Deoxy-D-glucuronate. 3D-3,5/4-Trihydroxycyclohexane-1,2-dione + H2O <=> 5-Deoxy-D-glucuronate (R08603, EC 3.7.1.22). Catalysed by 3D-(3,5/4)-trihydroxycyclohexane-1,2-dione acylhydrolase (decyclizing): iolD (RE409_30150).
- 5-Deoxy-D-glucuronate <=> 2-Deoxy-5-keto-D-gluconic acid (R08503, EC 5.3.1.30). Catalysed by 5-deoxy-glucuronate isomerase: iolB (RE409_30140).
- 2-Deoxy-5-keto-D-gluconic acid => 2-Deoxy-5-keto-D-gluconic acid 6-phosphate. 2-Deoxy-5-keto-D-gluconic acid + ATP <=> 2-Deoxy-5-keto-D-gluconic acid 6-phosphate + ADP (R05661, EC 2.7.1.92). Catalysed by 5-dehydro-2-deoxygluconokinase: iolC (RE409_30145).
- 2-Deoxy-5-keto-D-gluconic acid 6-phosphate => Glycerone phosphate + 3-Oxopropanoate. 2-Deoxy-5-keto-D-gluconic acid 6-phosphate <=> 3-Oxopropanoate + Glycerone phosphate (R05378, EC 4.1.2.29). Catalysed by 6-phospho-5-dehydro-2-deoxy-D-gluconate aldolase: fba (RE409_30180).
- 3-Oxopropanoate => Acetyl-CoA. 3-Oxopropanoate + CoA + NAD+ <=> Acetyl-CoA + CO2 + NADH + H+ (R00705, EC 1.2.1.18, 1.2.1.27). Catalysed by malonate-semialdehyde dehydrogenase (acetylating) / methylmalonate-semialdehyde dehydrogenase: RE409_04555, RE409_14590, RE409_15770, RE409_30135.
- 3-Oxopropanoate => Acetyl-CoA. 3-Oxopropanoate + CoA + NADP+ <=> Acetyl-CoA + CO2 + NADPH + H+ (R00706, EC 1.2.1.18). Catalysed by malonate-semialdehyde dehydrogenase (acetylating) / methylmalonate-semialdehyde dehydrogenase: RE409_04555, RE409_14590, RE409_15770, RE409_30135.
- Glycerone phosphate => D-Glyceraldehyde 3-phosphate. D-Glyceraldehyde 3-phosphate <=> Glycerone phosphate (R01015, EC 5.3.1.1). Catalysed by triosephosphate isomerase (TIM): tpiA (RE409_25840).
- myo-Inositol 4-phosphate => myo-Inositol. myo-Inositol 4-phosphate + H2O <=> myo-Inositol + Orthophosphate (R01186, EC 3.1.3.25). Catalysed by myo-inositol-1(or 4)-monophosphatase: RE409_08035.
- 1D-chiro-Inositol <=> 1-Keto-D-chiro-inositol. 1D-chiro-Inositol + NAD+ <=> 1-Keto-D-chiro-inositol + NADH + H+ (R09951, EC 1.1.1.369). Catalysed by myo-inositol 2-dehydrogenase / D-chiro-inositol 1-dehydrogenase: iolG, RE409_30165.
- 1-Keto-D-chiro-inositol <=> 2,4,6/3,5-Pentahydroxycyclohexanone (R09952, EC 5.3.99.11). Catalysed by 2-keto-myo-inositol isomerase: iolI (RE409_30175).
- scyllo-Inositol <=> 2,4,6/3,5-Pentahydroxycyclohexanone. scyllo-Inositol + NAD+ <=> 2,4,6/3,5-Pentahydroxycyclohexanone + NADH + H+ (R09953, EC 1.1.1.370). Catalysed by scyllo-inositol 2-dehydrogenase (NAD+): iolG (RE409_06315).
- scyllo-Inositol <=> 2,4,6/3,5-Pentahydroxycyclohexanone. scyllo-Inositol + NADP+ <=> 2,4,6/3,5-Pentahydroxycyclohexanone + NADPH + H+ (R09954, EC 1.1.1.-). Catalysed by scyllo-inositol 2-dehydrogenase (NADP+): RE409_07180.
